A KEGG organism pathway
Organism: Rhodococcus aetherivorans (Prokaryotes > Bacteria > Actinomycetota > Rhodococcus)
Derived from the reference map by orthology, which does not show that the pathway is active here.

## Genes
- AAT18_02470: N-acetylmuramoyl-L-alanine amidase [K01448; EC 3.5.1.28]
- AAT18_26655: N-acetylmuramoyl-L-alanine amidase [K01448; EC 3.5.1.28]
- AAT18_08445: serine protease [K04771; EC 3.4.21.107]
- AAT18_00165: peptidylprolyl isomerase [K03767; EC 5.2.1.8]

The pathway described above: Cationic antimicrobial peptide (CAMP) resistance - Rhodococcus aetherivorans
KEGG pathway rav01503
Class: Human Diseases > Drug resistance: antimicrobial
